A KEGG organism pathway
Organism: Paenisporosarcina cavernae (Prokaryotes > Bacteria > Bacilli > Paenisporosarcina)
Genes are placed on KEGG's reference pathway by orthology. The organism may not use every step.
Only part of this genome's gene assignments is listed here.

## Reaction sequence 1 (genes listed for only part of it)
1. Glycine + Lipoylprotein => [Protein]-S8-aminomethyldihydrolipoyllysine + CO2. Reaction R03425.
2. [Protein]-S8-aminomethyldihydrolipoyllysine + Tetrahydrofolate <=> Dihydrolipoylprotein + 5,10-Methylenetetrahydrofolate + Ammonia (R04125, EC 2.1.2.10). Catalysed by glycine cleavage system T protein (aminomethyltransferase): gcvT (D3873_06555).
3. Dihydrolipoylprotein => Lipoylprotein. Dihydrolipoylprotein + NAD+ <=> Lipoylprotein + NADH + H+ (R03815, EC 1.8.1.4). Catalysed by dihydrolipoyl dehydrogenase: lpdA (D3873_04145), lpdA (D3873_06370).
4. From the substrate of step 2: Glycine + Tetrahydrofolate => Ammonia + 5,10-Methylenetetrahydrofolate. Glycine + Tetrahydrofolate + NAD+ <=> 5,10-Methylenetetrahydrofolate + Ammonia + CO2 + NADH + H+ (R01221, EC 1.4.1.27). Catalysed by dihydrolipoyl dehydrogenase: lpdA; glycine cleavage system T protein (aminomethyltransferase): gcvT; glycine cleavage system H protein: gcvH (D3873_09260).

## Further reactions
  L-Aspartate => 4-Phospho-L-aspartate. ATP + L-Aspartate <=> ADP + 4-Phospho-L-aspartate (R00480, EC 2.7.2.4). Catalysed by aspartate kinase: D3873_04290.
  L-Serine => Pyruvate. L-Serine <=> Pyruvate + Ammonia (R00220, EC 4.3.1.17). Catalysed by L-serine dehydratase: sdaAB (D3873_04660), sdaAA (D3873_04665).
  L-Serine => Phosphatidylserine. CDP-diacylglycerol + L-Serine <=> CMP + Phosphatidylserine (R01800, EC 2.7.8.8). Catalysed by CDP-diacylglycerol---serine O-phosphatidyltransferase: pssA (D3873_07245).
  L-Serine => L-Tryptophan. L-Serine + Indoleglycerol phosphate <=> L-Tryptophan + D-Glyceraldehyde 3-phosphate + H2O (R02722, EC 4.2.1.20). Catalysed by tryptophan synthase beta chain: trpB (D3873_00610).
  2-Phospho-D-glycerate <=> 3-Phospho-D-glycerate (R01518, EC 5.4.2.12). Catalysed by 2,3-bisphosphoglycerate-independent phosphoglycerate mutase: D3873_09535.

Name of this pathway: Glycine, serine and threonine metabolism - Paenisporosarcina cavernae
KEGG pathway paek00260
Class: Metabolism > Amino acid metabolism
